Carbohydrate metabolism > starch metabolism > degradation > hydrolysis and phosphorolysis > starch-debranching activities > pullulanase (PU1)
Brachypodium distachyon, MapMan bin assignment (PLAZA 5.0)

Identifier: 3.2.3.3.2.2
Parent bin: Carbohydrate metabolism > starch metabolism > degradation > hydrolysis and phosphorolysis > starch-debranching activities

Genes assigned to this bin (1):
- LOC100831209 (pullulanase 1, chloroplastic)
